L-valine degradation in Brachypteracias leptosomus

Class: Amino-acid degradation. Proteins placed by automatic annotation (unreviewed entries).

Member: 3-hydroxyisobutyryl-CoA hydrolase (EC 3.1.2.4). Genes: Hibch (BRALEP_R03801, A0A7L2V0T8)
  3-hydroxy-2-methylpropanoyl-CoA + H2O = 3-hydroxy-2-methylpropanoate + CoA + H(+) [RHEA:20888]
